Secondary metabolism > terpenoids > carotenoid biosynthesis > xanthophylls
Cucumis sativus, MapMan bin assignment (MapMan store resource 536)

Identifier: 9.1.6.2
Parent bin: Secondary metabolism > terpenoids > carotenoid biosynthesis
Child terms with annotated genes: Secondary metabolism > terpenoids > carotenoid biosynthesis > xanthophylls > carotenoid hydroxylase activities (5); Secondary metabolism > terpenoids > carotenoid biosynthesis > xanthophylls > violaxanthin de-epoxidase (VDE) (1); Secondary metabolism > terpenoids > carotenoid biosynthesis > xanthophylls > zeaxanthin epoxidase (ZEP) (1); Secondary metabolism > terpenoids > carotenoid biosynthesis > xanthophylls > neoxanthin synthase (ABA4) (1); Secondary metabolism > terpenoids > carotenoid biosynthesis > xanthophylls > neoxanthin biosynthesis cofactor (NXD1) (1)

Secondary metabolism > terpenoids > carotenoid biosynthesis > xanthophylls > carotenoid hydroxylase activities (5):
- csav3_3g007050
- csav3_3g017450
- csav3_4g007300
- csav3_5g002520
- csav3_6g040180

Secondary metabolism > terpenoids > carotenoid biosynthesis > xanthophylls > violaxanthin de-epoxidase (VDE) (1):
- csav3_2g010250

Secondary metabolism > terpenoids > carotenoid biosynthesis > xanthophylls > zeaxanthin epoxidase (ZEP) (1):
csav3_2g016630

Secondary metabolism > terpenoids > carotenoid biosynthesis > xanthophylls > neoxanthin synthase (ABA4) (1):
csav3_3g020700

Secondary metabolism > terpenoids > carotenoid biosynthesis > xanthophylls > neoxanthin biosynthesis cofactor (NXD1) (1):
csav3_4g002340
